Nitrogen metabolism in Belliella baltica DSM 15883
Subsystem of EMBL GEMs Belliella baltica DSM 15883, a genome-scale metabolic model of Belliella baltica DSM 15883. It holds 6 reactions and 5 genes.
The model file names no subsystems; reactions are grouped by the subsystem or pathway that their identifiers have in BiGG, VMH, KEGG or MetaCyc, so a group may be only a fragment of its pathway.

1. Allantoinase (ALLTN), EC 3.5.2.5
   Allantoin + H2O -> Allantoate + H+  (cytosol)
   Genes: WP_014772159.1 or WP_014772584.1

2. GLYCL 2 (GLYCL_2), EC 2.1.2.10
   CO2 + 5,10-Methylenetetrahydrofolate + NADH + Ammonium -> Glycine + NAD+ + 5,6,7,8-Tetrahydrofolate  (cytosol)
   Genes: WP_014772522.1

3. Carboxylic acid dissociation (H2CO3D)
   CO2 + H2O <-> Carbonic acid  (cytosol)
   Genes: WP_014771439.1 or WP_014774097.1

4. Nitrite Reductase (Ubiquinole-8, periplasm) (NTRIR3pp)
   3 Ubiquinol-8 [cytosol] + 2 H+ [periplasm] + Nitrite [periplasm] -> 3 Ubiquinone-8 [cytosol] + 2 H2O [periplasm] + Ammonium [periplasm]

5. Nitrite Reductase (Menaquinole-8, periplasm) (NTRIR4pp)
   3 Menaquinol 8 [cytosol] + 2 H+ [periplasm] + Nitrite [periplasm] -> 3 Menaquinone 8 [cytosol] + 2 H2O [periplasm] + Ammonium [periplasm]

6. Ureidoglycolate hydrolase (UGLYCH), EC 3.5.3.19
   2 H+ + H2O + (-)-Ureidoglycolate -> CO2 + Glyoxylate + 2 Ammonium  (cytosol)